Pathway: Naphthalene degradation - Candidatus Melainabacteria bacterium MEL.A1
KEGG pathway mbf00626
Organism: Candidatus Melainabacteria bacterium MEL.A1 (Prokaryotes > Bacteria > Melainabacteria > unclassified Melainabacteria)
Derived from the reference map by orthology, which does not show that the pathway is active here.
Class: Metabolism > Xenobiotics biodegradation and metabolism

Reactions
* 1-Hydroxymethylnaphthalene => 1-Naphthaldehyde. 1-Hydroxymethylnaphthalene + NAD+ <=> 1-Naphthaldehyde + NADH + H+ (R06917, EC 1.1.1.1). Catalysed by acetaldehyde dehydrogenase / alcohol dehydrogenase: BHV42_03805.
* (2-Naphthyl)methanol => 2-Naphthaldehyde. (2-Naphthyl)methanol + NAD+ <=> 2-Naphthaldehyde + NADH + H+ (R06927, EC 1.1.1.1). Catalysed by acetaldehyde dehydrogenase / alcohol dehydrogenase: BHV42_03805.
